One subsystem of EMBL GEMs Chitinophaga rupis DSM 21039, a genome-scale metabolic model of Chitinophaga rupis DSM 21039: 5 reactions and 8 genes.
The model file names no subsystems; reactions are grouped by the subsystem or pathway that their identifiers have in BiGG, VMH, KEGG or MetaCyc, so a group may be only a fragment of its pathway.

1. Methylglyoxal synthase, EC 4.2.3.3
   Dihydroxyacetone phosphate => Methylglyoxal + Phosphate  (cytosol)
   Genes: WP_089906932.1 or WP_089909784.1 (can also be spontaneous)

2. Aldose reductase (methylglyoxal), EC 1.1.1.-
   H+ + Methylglyoxal + NADPH => Acetol + NADP+  (cytosol)
   Genes: WP_089910392.1

3. L-Lactaldehyde:NADP+ 1-oxidoreductase, EC 1.2.1.49
   H+ + Methylglyoxal + NADPH => L-Lactaldehyde + NADP+  (cytosol)
   Genes: WP_089906552.1

4. Lactoylglutathione lyase, EC 4.4.1.5
   Reduced glutathione + Methylglyoxal => (R)-S-Lactoylglutathione  (cytosol)
   Genes: WP_089907443.1 or WP_089911452.1

5. Hydroxyacylglutathione hydrolase, EC 3.1.2.6
   H2O + (R)-S-Lactoylglutathione => Reduced glutathione + H+ + D-Lactate  (cytosol)
   Genes: WP_089907330.1 or WP_089912552.1

Subsystem: Methylglyoxal Metabolism